Cellular respiration > tricarboxylic acid cycle > succinate dehydrogenase complex > components > component SDH5
Avicennia marina, MapMan bin assignment (PLAZA 5.0)

Identifier: 2.3.6.1.5
Parent bin: Cellular respiration > tricarboxylic acid cycle > succinate dehydrogenase complex > components

Genes assigned to this bin (2):
- MSTRG.4418
- MSTRG.9635
